Tyrosine metabolism - Paracoccus seriniphilus
KEGG pathway psew00350
Organism: Paracoccus seriniphilus (Prokaryotes > Bacteria > Alphaproteobacteria > Paracoccus)
The steps and any description are KEGG's general ones. This genome's genes are matched to them by orthology.
Class: Metabolism > Amino acid metabolism

## Tyrosine degradation, tyrosine => homogentisate (module M00044, partly present)
Step 1: L-Tyrosine <=> 3-(4-Hydroxyphenyl)pyruvate. L-Tyrosine + 2-Oxoglutarate <=> 3-(4-Hydroxyphenyl)pyruvate + L-Glutamate (R00734, EC 2.6.1.1, 2.6.1.9). Catalysed by aspartate aminotransferase: JHW44_11280, JHW44_15670, JHW44_16825; aspartate aminotransferase: JHW44_02090; histidinol-phosphate aminotransferase: JHW44_06875, JHW44_12310, hisC (JHW44_15610).
Step 2: 3-(4-Hydroxyphenyl)pyruvate => Homogentisate. 3-(4-Hydroxyphenyl)pyruvate + Oxygen <=> Homogentisate + CO2 (R02521, EC 1.13.11.27). Catalysed by 4-hydroxyphenylpyruvate dioxygenase: hppD (JHW44_10440).
Step 3: Homogentisate => 4-Maleylacetoacetate. Homogentisate + Oxygen <=> 4-Maleylacetoacetate (R02519, EC 1.13.11.5). Catalysed by homogentisate 1,2-dioxygenase: JHW44_19965.
Step 4: 4-Maleylacetoacetate <=> 4-Fumarylacetoacetate (R03181, EC 5.2.1.2). Catalysed by maleylacetoacetate isomerase: maiA (JHW44_19975).
Step 5: 4-Fumarylacetoacetate => Acetoacetate + Fumarate. Acetoacetate + Fumarate <=> 4-Fumarylacetoacetate + H2O (R01364, EC 3.7.1.2). Catalysed by fumarylacetoacetase: fahA (JHW44_19970).

## Further reactions
3-Fumarylpyruvate => Pyruvate + Fumarate. 3-Fumarylpyruvate + H2O <=> Fumarate + Pyruvate (R01085, EC 3.7.1.20). Catalysed by fumarylpyruvate hydrolase: JHW44_18445.
2,4-Dihydroxyhept-2-enedioate => Succinate semialdehyde. Succinate semialdehyde + Pyruvate <=> 2,4-Dihydroxyhept-2-enedioate (R01647, EC 4.1.2.52). Catalysed by 4-hydroxy-2-oxoheptanedioate aldolase: JHW44_15315.
Succinate semialdehyde => Succinate. Succinate semialdehyde + NAD+ + H2O <=> Succinate + NADH + H+ (R00713, EC 1.2.1.16). Catalysed by succinate-semialdehyde dehydrogenase / glutarate-semialdehyde dehydrogenase: JHW44_02070, JHW44_13980, JHW44_17020, JHW44_18610, JHW44_19395.
Succinate semialdehyde => Succinate. Succinate semialdehyde + NADP+ + H2O <=> Succinate + NADPH + H+ (R00714, EC 1.2.1.16, 1.2.1.79). Catalysed by succinate-semialdehyde dehydrogenase / glutarate-semialdehyde dehydrogenase: JHW44_02070, JHW44_13980, JHW44_17020, JHW44_18610, JHW44_19395.
3,4-Dihydroxyphenylethyleneglycol <=> 3,4-Dihydroxymandelaldehyde. 3,4-Dihydroxyphenylethyleneglycol + NAD+ <=> 3,4-Dihydroxymandelaldehyde + NADH + H+ (R04880, EC 1.1.1.1). Catalysed by S-(hydroxymethyl)glutathione dehydrogenase / alcohol dehydrogenase: JHW44_01015, JHW44_15515, JHW44_16430; alcohol dehydrogenase, propanol-preferring: JHW44_13960.

## Compounds on the reference map, across all species
Pyruvate; Succinate; L-Tyrosine; Fumarate; Phenol; Acetoacetate; Succinate semialdehyde; 3,4-Dihydroxy-L-phenylalanine; Tyramine; Hydroquinone; Homogentisate; L-Noradrenaline; 2,5-Dihydroxybenzoate; 4-Hydroxyphenylacetate; L-Adrenaline; 4-Coumarate; Dopaquinone; 4-Maleylacetoacetate; 3,5-Diiodo-L-tyrosine; 4-Fumarylacetoacetate; 3,4-Dihydroxyphenylacetate; 3-(4-Hydroxyphenyl)pyruvate; Maleic acid; L-Dopachrome; Thyroxine; Rosmarinate; Maleylpyruvate; N-Methyltyramine; Triiodothyronine; 3-Fumarylpyruvate; 3-Iodo-L-tyrosine; 2-Oxohept-3-enedioate; 4-Chlorophenylacetate; Dopamine; 4-Hydroxyphenylacetaldehyde; (R)-3-(4-Hydroxyphenyl)lactate; 3,4-Dihydroxyphenylacetaldehyde; 3-(3,4-Dihydroxyphenyl)pyruvate; 5-Carboxy-2-oxohept-3-enedioate; 5,6-Dihydroxyindole-2-carboxylate; 5-Carboxymethyl-2-hydroxymuconate; 3-Amino-3-(4-hydroxyphenyl)propanoate; 2-Hydroxy-5-carboxymethylmuconate semialdehyde; 4-(L-Alanin-3-yl)-2-hydroxy-cis,cis-muconate 6-semialdehyde; 5-(L-Alanin-3-yl)-2-hydroxy-cis,cis-muconate 6-semialdehyde; 4-Hydroxyphenylacetyl-CoA; 2-Hydroxy-3-(4-hydroxyphenyl)propenoate; 3,4-Dihydroxyphenylethyleneglycol; 3,4-Dihydroxymandelaldehyde; 5,6-Dihydroxyindole; Indole-5,6-quinone; 3,4-Dihydroxymandelate; 3-Methoxy-4-hydroxyphenylacetaldehyde; Homovanillate; 3-Methoxy-4-hydroxyphenylglycolaldehyde; 3-Methoxy-4-hydroxymandelate; Gentisate aldehyde; 3-Methoxytyramine; L-Metanephrine; L-Normetanephrine; 3-Hydroxyphenylacetate; 3-Methoxy-4-hydroxyphenylethyleneglycol; 4-Hydroxyphenylacetylglutamic acid; p-Hydroxyphenylacetylglycine; 2-Hydroxyhepta-2,4-dienedioate; 2-Carboxy-2,3-dihydro-5,6-dihydroxyindole; 4-Hydroxyphenylethanol; Salidroside; Stizolobate; Stizolobinate; Hordenine; 2,4-Dihydroxyhept-2-enedioate; 3,4-Dihydroxyphenylpropanoate; Cysteinyldopa; Phaeomelanin; Eumelanin; 5,6-Indolequinone-2-carboxylic acid; (R)-3-(3,4-Dihydroxyphenyl)lactate; Atromentin

## Related pathways
Citrate cycle (TCA cycle); Phenylalanine metabolism; Phenylalanine, tyrosine and tryptophan biosynthesis; Pyruvate metabolism; Butanoate metabolism
